One subsystem of Gut microbiome atlas model msp_0439, a genome-scale metabolic model of unclassified Alistipes (metagenomic species pangenome msp_0439): 15 reactions.
The model file names no subsystems; reactions are grouped by the subsystem or pathway that their identifiers have in BiGG, VMH, KEGG or MetaCyc, so a group may be only a fragment of its pathway.

1. 2,5-dioxopentanoate:NADP+ 5-oxidoreductase, EC 1.2.1.26
   H2O + NADP + 2,5-Dioxopentanoate → NADPH + 2-Oxoglutarate + 2 H+  (cytosol)

2. UDPglucose:NAD+ oxidoreductase, EC 1.1.1.22
   H2O + 2 NAD + UDP-glucose → 2 NADH + 3 H+ + UDPglucuronate  (cytosol)

3. D-xylose:NADP+ 1-oxidoreductase, EC 1.1.1.179
   NADP + Xylose ⇌ NADPH + H+ + D-Xylonolactone  (cytosol)

4. ATP:D-ribulose 5-phosphotransferase, EC 2.7.1.16, 2.7.1.47
   ATP + D-Ribulose → ADP + D-Ribulose5-phosphate  (cytosol)

5. D-Altronate hydro-lyase, EC 4.2.1.7
   D-Altronate → H2O + 2-keto-3-deoxygluconate  (cytosol)

6. 2-Dehydro-3-deoxy-D-gluconate:NAD+ 5-oxidoreductase, EC 1.1.1.125, 1.1.1.127
   NADH + H+ + 2,5-Diketo-3-deoxy-D-gluconate → NAD + 2-keto-3-deoxygluconate  (cytosol)

7. ATP:D-xylulose 5-phosphotransferase, EC 2.7.1.17
   ATP + D-Lyxulose → ADP + D-Xylulose5-phosphate  (cytosol)

8. ATP:L-ribulose 5-phosphotransferase, EC 2.7.1.16
   ATP + L-Ribulose → ADP + L-ribulose-5-phosphate  (cytosol)

9. D-Altronate:NAD+ 3-oxidoreductase, EC 1.1.1.58
   NAD + D-Altronate ⇌ NADH + H+ + D-Tagaturonate  (cytosol)

10. D-Galacturonate ketol-isomerase, EC 5.3.1.12
   D-Galacturonate ⇌ D-Tagaturonate  (cytosol)

11. D-mannonate hydro-lyase, EC 4.2.1.8
   D-Mannonate → H2O + 2-keto-3-deoxygluconate  (cytosol)

12. rxn05122, EC 3.2.1.67
   H2O + Digalacturonate → 2 D-Galacturonate  (cytosol)

13. rxn07491, EC 1.1.1.-
   NADPH + H+ + D-Galacturonate → NADP + L-Galactonate  (cytosol)

14. beta-D-Glucuronoside glucuronosohydrolase, EC 3.2.1.31
   H2O + Glucuronide → Alcohol + Glucuronate  (cytosol)

15. D-Glucuronate ketol-isomerase, EC 5.3.1.12
   Glucuronate ⇌ D-Fructuronate  (cytosol)

Subsystem: Pentose and glucuronate interconversions